KDO(2)-lipid A biosynthesis in Mesorhizobium temperatum

Class: Glycolipid biosynthesis. Proteins placed by automatic annotation (unreviewed entries).

Other members. Genes: acpP (CIT26_33805, A0A271LBD5), CIT26_21945 (A0A271LIE2)
